MapMan bin: RNA biosynthesis > RNA polymerase II-dependent transcription > transcription initiation > TFIIe basal transcription factor heterodimer
Species: Pisum sativum
Database: MapMan bin assignment (PLAZA 5.0)
Identifier: 15.3.3.3
Parent bin: RNA biosynthesis > RNA polymerase II-dependent transcription > transcription initiation
Child terms with annotated genes: RNA biosynthesis > RNA polymerase II-dependent transcription > transcription initiation > TFIIe basal transcription factor heterodimer > subunit alpha (1); RNA biosynthesis > RNA polymerase II-dependent transcription > transcription initiation > TFIIe basal transcription factor heterodimer > subunit beta (2)

RNA biosynthesis > RNA polymerase II-dependent transcription > transcription initiation > TFIIe basal transcription factor heterodimer > subunit alpha (1):
Psat4g043680

RNA biosynthesis > RNA polymerase II-dependent transcription > transcription initiation > TFIIe basal transcription factor heterodimer > subunit beta (2):
Psat7g035800, Psat2g181960
